Pathway: Virion - Flavivirus and Alphavirus - Macaca thibetana thibetana (Pere David's macaque)
KEGG pathway mthb03264
Organism: Macaca thibetana thibetana (Pere David's macaque) (Eukaryotes > Animals > Mammals > Primates)
The steps and any description are KEGG's general ones. This genome's genes are matched to them by orthology.
Class: Genetic Information Processing > Information processing in viruses

Genes:
- TYRO3 (126959805): TYRO3 protein tyrosine kinase 3 [K05116; EC 2.7.10.1]
- 126942681: CD209 antigen isoform X1 [K06563]
- 126942752: CD209 antigen-like protein 2 isoform X1 [K06563]
- 126935988: prohibitin 1-like [K17080]
- PHB1 (126939885): prohibitin 1 [K17080]
- 126943981: prohibitin 1-like [K17080]
- 126950057: prohibitin 1-like [K17080]
- HAVCR1 (126956731): hepatitis A virus cellular receptor 1 [K20413]
- MXRA8 (126951952): matrix remodeling-associated protein 8 isoform X1 [K24402]
